Peptidoglycan recycling in Parvibaculum sedimenti

Class: Cell wall biogenesis. Proteins placed by automatic annotation (unreviewed entries).

Member: anhydro-N-acetylmuramic acid kinase (EC 2.7.1.170). Genes: anmK (F2P47_08395, A0A6N6VNZ0)
  1,6-anhydro-N-acetyl-beta-muramate + ATP + H2O = N-acetyl-D-muramate 6-phosphate + ADP + H(+) [RHEA:24952]
